partial TCA cycle (obligate autotrophs) in Scytosiphon promiscuus
Subsystem of 16bestgem Scytosiphon promiscuus MALE, a genome-scale metabolic model of Scytosiphon promiscuus. It holds 5 reactions and 20 genes.

reaction | equation | compartment | EC | gene rule | PMID
(S)-Malate hydro-lyase | (S)-malate <-> fumarate + H2O | cytosol | - | (S_promiscuus_M_contig38_11667_1) or (S_promiscuus_M_contig3_9475_1) or (S_promiscuus_M_contig25_7279_1) or (S_promiscuus_M_contig49_14146_1) or (S_promiscuus_M_contig107_1333_1 and S_promiscuus_M_contig25_7280_1 and S_promiscuus_M_contig25_7277_1 and S_promiscuus_M_contig25_7276_1 and S_promiscuus_M_contig14_2712_1 and S_promiscuus_M_contig107_1329_1) or (S_promiscuus_M_contig107_1333_1 and S_promiscuus_M_contig25_7280_1 and S_promiscuus_M_contig25_7277_1 and S_promiscuus_M_contig25_7276_1 and S_promiscuus_M_contig14_2712_1 and S_promiscuus_M_contig107_1329_1 and S_promiscuus_M_contig25_7279_1) | -
RXN-14971 | an electron-transfer quinone + succinate <-> an electron-transfer quinol + fumarate | cytosol | - | (S_promiscuus_M_contig20_5968_1) or (S_promiscuus_M_contig60_16627_1) or (S_promiscuus_M_contig26_7677_1) or (S_promiscuus_M_contig19_4366_1) or (S_promiscuus_M_contig13_2609_1) | -
IDH (ambiguous) | D-threo-isocitrate + NADP+ <-> 2-oxoglutarate + CO2 + NADPH | cytosol | - | S_promiscuus_M_contig10_1212_1 | -
PEP carboxylase | phosphoenolpyruvate + hydrogencarbonate -> phosphate + oxaloacetate | cytosol | - | (S_promiscuus_M_contig48_14078_1) or (S_promiscuus_M_contig7_17017_1) | -
Citrate oxaloacetate-lyase ((pro-3S)-CH2COO- -> acetyl-CoA) | acetyl-CoA + H2O + oxaloacetate -> citrate + CoA + H+ | cytosol | - | (S_promiscuus_M_contig7_17073_1) or (S_promiscuus_M_contig2_5413_1) | -